beta-Alanine metabolism in Acinetobacter sp. (strain ADP1)
Subsystem of Path2Models BMID000000140771, a genome-scale metabolic model of Acinetobacter sp. (strain ADP1). It holds 10 reactions and 14 genes.
The model assigns no subsystems; reactions are grouped by the KEGG pathway of their KEGG reaction, so a group may be only a fragment of its pathway. Arrows are two-way because the pipeline did not curate directions.

- H2O + 4-ammoniobutanal + NAD(+) <=> 2 H(+) + NADH(2-) + 4-aminobutanoate in the intracellular. 4-aminobutanal:NAD+ 1-oxidoreductase (EC 1.2.1.-, 1.2.1.19, 1.2.1.3), encoded by ACIAD_RS07230 or exaC or tgnC.
- CoA + 3-oxopropanoate + NAD(+) <=> NADH(2-) + CO(2) + acetyl-CoA(4-) in the intracellular. 3-Oxopropanoate:NAD+ oxidoreductase (decarboxylating, CoA-acetylating) (EC 1.2.1.-, 1.2.1.18, 1.2.1.27), encoded by ACIAD_RS07360.
- CO(2) + acetyl-CoA(4-) + NADPH <=> CoA + 3-oxopropanoate + NADP(+) in the intracellular. 3-Oxopropanoate:NADP+ oxidoreductase (decarboxylating, CoA-acetylating) (EC 1.2.1.-, 1.2.1.18), encoded by ACIAD_RS07360.
- 3-oxopropanoate + L-glutamate <=> beta-alanine zwitterion + 2-oxoglutarate in the intracellular. beta-alanine:2-oxoglutarate aminotransferase (EC 2.6.1.19, 2.6.1.55), encoded by gabT or MetaCyc_GJVV_3190_MONOMER.
- H(+) + diphosphate(3-) + AMP + (R)-pantothenate <=> beta-alanine zwitterion + ATP + (R)-pantoate in the intracellular. (R)-Pantoate:beta-alanine ligase (AMP-forming) (EC 6.3.2.1), encoded by panC or MetaCyc_GJVV_2837_MONOMER.
- H(+) + L-aspartate(1-) <=> CO(2) + beta-alanine zwitterion in the intracellular. L-aspartate 1-carboxy-lyase (beta-alanine-forming) (EC 4.1.1.11, 4.1.1.15), encoded by panD or MetaCyc_GJVV_2700_MONOMER.
- H2O + 3-ammoniopropanal + NAD(+) <=> 2 H(+) + NADH(2-) + beta-alanine zwitterion in the intracellular. 3-aminopropanal:NAD+ oxidoreductase (EC 1.2.1.-, 1.2.1.19, 1.2.1.3, 1.2.1.5, 1.2.1.8), encoded by ACIAD_RS07230 or exaC or tgnC.
- 3-oxopropanoate + L-alanine zwitterion <=> beta-alanine zwitterion + pyruvate in the intracellular. L-Alanine:3-oxopropanoate aminotransferase (EC 2.6.1.18), encoded by gabT.
- H(+) + propionyl-CoA(4-) + FAD <=> H(+) + FADH2 + acryloyl-CoA(4-) in the intracellular. Propanoyl-CoA:(acceptor) 2,3-oxidoreductase (EC 1.3.8.7, 1.3.99.3), encoded by ACIAD_RS07180.
- H2O + acryloyl-CoA(4-) <=> 3-hydroxypropanoyl-CoA(4-) in the intracellular. 3-Hydroxypropionyl-CoA hydro-lyase (EC 4.2.1.116, 4.2.1.17), encoded by fadB or ACIAD_RS07380 or ACIAD_RS13500.

Genes: ACIAD_RS07230, exaC, tgnC, ACIAD_RS07180, fadB, ACIAD_RS07380, ACIAD_RS13500, ACIAD_RS07360, gabT, MetaCyc_GJVV_3190_MONOMER, panC, MetaCyc_GJVV_2837_MONOMER, panD, MetaCyc_GJVV_2700_MONOMER